Carnitine biosynthesis in Centropus unirufus

Class: Amine and polyamine biosynthesis. Proteins placed by automatic annotation (unreviewed entries).

Member: trimethyllysine dioxygenase (EC 1.14.11.8). Genes: Tmlhe (CENUNI_R01353, A0A7K5A9Q8)
  N(6),N(6),N(6)-trimethyl-L-lysine + 2-oxoglutarate + O2 = (3S)-3-hydroxy-N(6),N(6),N(6)-trimethyl-L-lysine + succinate + CO2 [RHEA:14181]
Member: gamma-butyrobetaine dioxygenase (EC 1.14.11.1). Genes: Bbox1 (CENUNI_R04574, A0A7K4ZA70)
  4-(trimethylamino)butanoate + 2-oxoglutarate + O2 = carnitine + succinate + CO2 [RHEA:24028]
